Organism: Bradyrhizobium betae. Proteins placed by automatic annotation (unreviewed entries).

Sub-pathway: cob(II)yrinate a,c-diamide from precorrin-2 (aerobic route)
Step 9 of 10: hydrogenobyrinic acid a,c-diamide synthase (glutamine-hydrolyzing) (EC 6.3.5.9). Genes: cobB (B5V03_09985, A0A4Q1VDA0)
  hydrogenobyrinate + 2 L-glutamine + 2 ATP + 2 H2O = hydrogenobyrinate a,c-diamide + 2 L-glutamate + 2 ADP + 2 phosphate + 2 H(+) [RHEA:12544]

Sub-pathway: adenosylcobalamin from cob(II)yrinate a,c-diamide
Step 2 of 7: corrinoid adenosyltransferase (EC 2.5.1.17). Genes: B5V03_09925 (A0A4Q1VFR9)
  2 cob(II)yrinate a,c diamide + reduced [electron-transfer flavoprotein] + 2 ATP = 2 adenosylcob(III)yrinate a,c-diamide + 2 triphosphate + oxidized [electron-transfer flavoprotein] + 3 H(+) [RHEA:11528]
  2 cob(II)alamin + reduced [electron-transfer flavoprotein] + 2 ATP = 2 adenosylcob(III)alamin + 2 triphosphate + oxidized [electron-transfer flavoprotein] + 3 H(+) [RHEA:28671]
Step 2 of 7: corrinoid adenosyltransferase (EC 2.5.1.17). Genes: B5V03_15390 (A0A4Q1VD87)
  2 cob(II)alamin + reduced [electron-transfer flavoprotein] + 2 ATP = 2 adenosylcob(III)alamin + 2 triphosphate + oxidized [electron-transfer flavoprotein] + 3 H(+) [RHEA:28671]
  2 cob(II)yrinate a,c diamide + reduced [electron-transfer flavoprotein] + 2 ATP = 2 adenosylcob(III)yrinate a,c-diamide + 2 triphosphate + oxidized [electron-transfer flavoprotein] + 3 H(+) [RHEA:11528]
Step 5 of 7: adenosylcobinamide-phosphate guanylyltransferase (EC 2.7.7.62); adenosylcobinamide kinase (EC 2.7.1.156). Genes: B5V03_09905 (A0A4V1P777)
  adenosylcob(III)inamide phosphate + GTP + H(+) = adenosylcob(III)inamide-GDP + diphosphate [RHEA:22712]
  adenosylcob(III)inamide + GTP = adenosylcob(III)inamide phosphate + GDP + H(+) [RHEA:15765]
  adenosylcob(III)inamide + ATP = adenosylcob(III)inamide phosphate + ADP + H(+) [RHEA:15769]
Step 7 of 7: adenosylcobinamide-GDP ribazoletransferase (EC 2.7.8.26). Genes: cobS (B5V03_09900, A0A4Q1VDX4)
  alpha-ribazole + adenosylcob(III)inamide-GDP = adenosylcob(III)alamin + GMP + H(+) [RHEA:16049]
  alpha-ribazole 5'-phosphate + adenosylcob(III)inamide-GDP = adenosylcob(III)alamin 5'-phosphate + GMP + H(+) [RHEA:23560]

Not placed at a step:
Member: threonine-phosphate decarboxylase (EC 4.1.1.81). Genes: B5V03_09915 (A0A4Q1VDG4)
  O-phospho-L-threonine + H(+) = (R)-1-aminopropan-2-yl phosphate + CO2 [RHEA:11492]
Other members. Genes: B5V03_09965 (A0A4Q1VDH3), cobH (B5V03_09950, A0A4Q1VDY3), cobQ (B5V03_09920, A0A4Q1VEK7), B5V03_09970 (A0A4Q1VEL5), cobD (B5V03_09910, A0A4Q1VG44), B5V03_09960 (A0A4Q1VG54), B5V03_09980 (A0A4Q1VHZ8), B5V03_09955 (A0A4V1P778)

Pathway: adenosylcobalamin biosynthesis (cofactor biosynthesis) in Bradyrhizobium betae.
